Selenocysteinyl-tRNA(Sec) biosynthesis in Haematobacter massiliensis

Class: Aminoacyl-tRNA biosynthesis. Proteins placed by automatic annotation (unreviewed entries).

Sub-pathway: L-seryl-tRNA(Sec) from L-serine and tRNA(Sec)
Step 1 of 1: serine--tRNA ligase (EC 6.1.1.11). Genes: serS (CN97_06915, A0A086YCY3)
  tRNA(Ser) + L-serine + ATP = L-seryl-tRNA(Ser) + AMP + diphosphate + H(+) [RHEA:12292]
  tRNA(Sec) + L-serine + ATP = L-seryl-tRNA(Sec) + AMP + diphosphate + H(+) [RHEA:42580]

Sub-pathway: selenocysteinyl-tRNA(Sec) from L-seryl-tRNA(Sec) (bacterial route)
Step 1 of 1: L-seryl-tRNA(Sec) selenium transferase (EC 2.9.1.1). Genes: selA (CN97_00050, A0A086Y038)
  L-seryl-tRNA(Sec) + selenophosphate + H(+) = L-selenocysteinyl-tRNA(Sec) + phosphate [RHEA:22728]
